L-serine biosynthesis in Delftia acidovorans SPH-1

Class: Amino-acid biosynthesis. Proteins placed by automatic annotation (unreviewed entries).

Sub-pathway: L-serine from 3-phospho-D-glycerate
Step 1 of 3: phosphoglycerate dehydrogenase (EC 1.1.1.95); 2-oxoglutarate reductase (EC 1.1.1.399). Genes: Daci_0347 (A9BR38)
  (2R)-3-phosphoglycerate + NAD(+) = 3-phosphooxypyruvate + NADH + H(+) [RHEA:12641]
  (R)-2-hydroxyglutarate + NAD(+) = 2-oxoglutarate + NADH + H(+) [RHEA:49612]
Step 3 of 3: phosphoserine phosphatase (EC 3.1.3.3). Genes: Daci_2846 (A9BVX1)
  O-phospho-D-serine + H2O = D-serine + phosphate [RHEA:24873]
  O-phospho-L-serine + H2O = L-serine + phosphate [RHEA:21208]
